Predicted complex TECTA-ZBTB43
Organism: Homo sapiens
Complex Portal accession: CPX-14835

Components:
- ZBTB43 (Zinc finger and BTB domain-containing protein 43, UniProt O43298)
- TECTA (Alpha-tectorin, UniProt O75443)

hu.MAP: huMAP3_14917.1
Evidence: machine learning method evidence used in automatic assertion (ECO:0008004)